Organism: Setaria viridis
Source: MapMan bin assignment (PLAZA 5.0)

NET-type nexus protein families (12):
LOC117836604 LOC117837909 LOC117844889 LOC117845590 LOC117847114 LOC117848010 LOC117848398 LOC117850890 LOC117855049 LOC117857271 LOC117858588 Sevir.5G378100

MapMan bin: Cytoskeleton organisation > microfilament network > actin-membrane compartment interaction
Identifier: 20.2.5
Parent bin: Cytoskeleton organisation > microfilament network
Child terms with annotated genes: Cytoskeleton organisation > microfilament network > actin-membrane compartment interaction > NET-type actin-membrane nexus protein families (12)
